# PCDHAC1
Organism: Homo sapiens
Evidence: text mining, prediction, high-throughput screens or automatic expansion of pathway diagrams; not curated as such by hand
Identifier: Q9H158
Protein name: Protocadherin alpha-C1

Text-mined or predicted regulation:
- Transcription factors without a cited paper, each regulates transcription of PCDHAC1: CTCF, RAD21 [ENCODE-proximal]; FOXA1, STAT1, TFAP2C [PAZAR, DoRothEA confidence D]; SNAPC4 [ReMap, DoRothEA confidence D]